Organism: Allium sativum
Source: MapMan bin assignment (PLAZA 5.0)

Genes assigned to this bin (5):
Asa8G05070, Asa8G04638, Asa8G04636, Asa3G01429, Asa3G01435

MapMan bin: Protein modification > phosphorylation > CMGC protein kinase superfamily > CDK protein kinase families > protein kinase (CDKB)
Identifier: 18.4.3.1.2
Parent bin: Protein modification > phosphorylation > CMGC protein kinase superfamily > CDK protein kinase families
